699240.12 (emmamglass/Bacterial_Pathogens_GENRE_Database): Nicotinate and nicotinamide metabolism
Organism: Candidatus Lachnocurva vaginae
11 reactions and 9 genes.
The model file names no subsystems; reactions are grouped by the subsystem or pathway that their identifiers have in BiGG, VMH, KEGG or MetaCyc, so a group may be only a fragment of its pathway.
Identifiers like bfi:CIY_16600 are KEGG genes, often of other species, which seem to stand in for this genome's matching genes.

1. Rxnbwi-19.X, EC 2.7.1.23
   NAD + ATP <=> NADP + ADP + H+  (cytosol)
   Genes: bfi:CIY_16600

2. Atp:Nicotinamide-Nucleotide Adenylyltransferase, Nucleus, EC 2.7.7.1, 2.7.7.18
   ATP + Nicotinamide ribonucleotide <=> NAD + PPi  (cytosol)
   Genes: pxv:FXF36_12410 or mul:MUL_3692

3. Atp:Nicotinamide-Nucleotide Adenylyltransferase, Nucleus, EC 2.7.7.1, 2.7.7.18
   Nicotinate ribonucleotide + ATP => Deamido-NAD + PPi  (cytosol)
   Genes: pxv:FXF36_12410 or mul:MUL_3692

4. Nad(+) Synthase (Glutamine-Hydrolysing), EC 6.3.5.1
   H2O + ATP + L-Glutamine + Deamido-NAD => NAD + PPi + AMP + L-Glutamate + 2 H+  (cytosol)
   Genes: anr:Ana3638_01710

5. Nicotinamide ribonucleotide phosphohydrolase, EC 3.1.3.5
   H2O + Nicotinamide ribonucleotide <=> N-Ribosylnicotinamide + Phosphate  (cytosol)
   Genes: gpa:GPA_27650

6. N-Ribosylnicotinamide:orthophosphate ribosyltransferase, EC 2.4.2.1
   Phosphate + N-Ribosylnicotinamide <=> Nicotinamide + H+ + Ribose 1-phosphate  (cytosol)
   Genes: euu:ADJ67_02870

7. Nicotinamidase, EC 3.5.1.19, 3.5.1.4
   H2O + Nicotinamide <=> NH3 + Niacin  (cytosol)
   Genes: tep:TepRe1_1603

8. Nicotinate Phosphoribosyltransferase, EC 2.4.2.11
   PPi + Nicotinate ribonucleotide <=> Niacin + PRPP  (cytosol)
   Genes: rix:RO1_39820 or aaxa:NCTC10138_01451

9. Nicotinate D-ribonucleoside:orthophosphate ribosyltransferase, EC 2.4.2.1
   Nicotinate D-ribonucleoside + Phosphate <=> H+ + Niacin + Ribose 1-phosphate  (cytosol)
   Genes: euu:ADJ67_02870

10. Nicotinate D-ribonucleotide phosphohydrolase, EC 3.1.3.5
   H2O + Nicotinate ribonucleotide => Nicotinate D-ribonucleoside + Phosphate  (cytosol)
   Genes: gpa:GPA_27650

11. Atp:Beta-D-Ribosylnicotinate 5-Phosphotransferase, EC 2.7.1.173, 2.7.1.22
   ADP + H+ + Nicotinate ribonucleotide <=> ATP + Nicotinate D-ribonucleoside  (cytosol)